Organism: Davidia involucrata
Source: MapMan bin assignment (PLAZA 5.0)

Subgroup 1 (1):
Dinv25613

Subgroup 2 (21):
Dinv04003, Dinv06585, Dinv12416, Dinv12441, Dinv12610, Dinv12611, Dinv13593, Dinv16861, Dinv16993, Dinv20323, Dinv28415, Dinv32488, Dinv35226, Dinv37489, Dinv37889, Dinv38804, Dinv41820, Dinv42344, Dinv42942, Dinv43158, Dinv43820

MapMan bin: Protein modification > phosphorylation > TKL protein kinase superfamily > RLCK-IX receptor-like protein kinase families
Identifier: 18.4.1.39
Parent bin: Protein modification > phosphorylation > TKL protein kinase superfamily
Child terms with annotated genes: Protein modification > phosphorylation > TKL protein kinase superfamily > RLCK-IX receptor-like protein kinase families > receptor-like protein kinase (RLCK-IXa) (1); Protein modification > phosphorylation > TKL protein kinase superfamily > RLCK-IX receptor-like protein kinase families > receptor-like protein kinase (RLCK-IXb) (21)
